Organism: Pseudobutyrivibrio ruminis. Proteins placed by automatic annotation (unreviewed entries).

Member: glycerol-3-phosphate dehydrogenase [NAD(P)(+)] (EC 1.1.1.94); glycerol-3-phosphate dehydrogenase (NAD(+)) (EC 1.1.1.8). Genes: gpsA (SAMN02910377_01363, A0A1H7IJ09), gpsA (CSX00_00580, A0A2G3EDR0)
  sn-glycerol 3-phosphate + NAD(+) = dihydroxyacetone phosphate + NADH + H(+) [RHEA:11092]
  sn-glycerol 3-phosphate + NADP(+) = dihydroxyacetone phosphate + NADPH + H(+) [RHEA:11096]

Pathway: glycerophospholipid metabolism (membrane lipid metabolism) in Pseudobutyrivibrio ruminis.
